3-deoxy-D-manno-octulosonate biosynthesis in Neolewinella aurantiaca

Class: Carbohydrate biosynthesis. Proteins placed by automatic annotation (unreviewed entries).

Sub-pathway: 3-deoxy-D-manno-octulosonate from D-ribulose 5-phosphate
Step 2 of 3: 3-deoxy-8-phosphooctulonate synthase (EC 2.5.1.55). Genes: FUA23_20240 (A0A5C7F8I4)
  D-arabinose 5-phosphate + phosphoenolpyruvate + H2O = 3-deoxy-alpha-D-manno-2-octulosonate-8-phosphate + phosphate [RHEA:14053]
